Organism: Chlamydomonas reinhardtii
Source: MapMan bin assignment (MapMan 3, JGI v5.5)

Genes assigned to this bin (3):
- CHLRE_14g609050v5 (uncharacterized protein)
- CHLRE_14g608970v5 (uncharacterized protein)
- CHLRE_01g030050v5 (uncharacterized protein)

MapMan bin: protein > synthesis > ribosomal protein > unknown > large subunit > L34
Identifier: 29.2.1.99.2.34
Parent bin: protein > synthesis > ribosomal protein > unknown > large subunit
